Isopentenyl diphosphate biosynthesis via DXP pathway in Lishizhenia tianjinensis

Class: Isoprenoid biosynthesis. Proteins placed by automatic annotation (unreviewed entries).

Sub-pathway: isopentenyl diphosphate from 1-deoxy-D-xylulose 5-phosphate
Step 1 of 6: 1-deoxy-D-xylulose-5-phosphate reductoisomerase (EC 1.1.1.267). Genes: dxr (SAMN05216474_2790, A0A1I7BFU3)
  2-C-methyl-D-erythritol 4-phosphate + NADP(+) = 1-deoxy-D-xylulose 5-phosphate + NADPH + H(+) [RHEA:13717]
Step 2 of 6: 2-C-methyl-D-erythritol 4-phosphate cytidylyltransferase (EC 2.7.7.60). Genes: ispD (SAMN05216474_2788, A0A1I7BFK3)
  2-C-methyl-D-erythritol 4-phosphate + CTP + H(+) = 4-CDP-2-C-methyl-D-erythritol + diphosphate [RHEA:13429]
Step 3 of 6: 4-(cytidine 5'-diphospho)-2-C-methyl-D-erythritol kinase (EC 2.7.1.148). Genes: ispE (SAMN05216474_2330, A0A1I7AR99)
  4-CDP-2-C-methyl-D-erythritol + ATP = 4-CDP-2-C-methyl-D-erythritol 2-phosphate + ADP + H(+) [RHEA:18437]
Step 4 of 6: 2-C-methyl-D-erythritol 2,4-cyclodiphosphate synthase (EC 4.6.1.12). Genes: ispF (SAMN05216474_2253, A0A1I7AN66)
  4-CDP-2-C-methyl-D-erythritol 2-phosphate = 2-C-methyl-D-erythritol 2,4-cyclic diphosphate + CMP [RHEA:23864]
Step 5 of 6: (E)-4-hydroxy-3-methylbut-2-enyl-diphosphate synthase (flavodoxin) (EC 1.17.7.3); (E)-4-hydroxy-3-methylbut-2-enyl-diphosphate synthase (ferredoxin) (EC 1.17.7.1). Genes: ispG (SAMN05216474_2638, A0A1I7BAX3)
  (2E)-4-hydroxy-3-methylbut-2-enyl diphosphate + oxidized [flavodoxin] + H2O + 2 H(+) = 2-C-methyl-D-erythritol 2,4-cyclic diphosphate + reduced [flavodoxin] [RHEA:43604]
  (2E)-4-hydroxy-3-methylbut-2-enyl diphosphate + 2 oxidized [2Fe-2S]-[ferredoxin] + H2O = 2-C-methyl-D-erythritol 2,4-cyclic diphosphate + 2 reduced [2Fe-2S]-[ferredoxin] + H(+) [RHEA:26119]
